Phenylpropanoid biosynthesis in Marinobacter mangrovi
Subsystem of 2803918.3 (emmamglass/ProbioticsAndWomensHealth), a genome-scale metabolic model of Marinobacter mangrovi. It holds 3 reactions and 3 genes.
The model file names no subsystems; reactions are grouped by the subsystem or pathway that their identifiers have in BiGG, VMH, KEGG or MetaCyc, so a group may be only a fragment of its pathway.
Identifiers like pary:A4V02_09070 are KEGG genes, often of other species, which seem to stand in for this genome's matching genes.

- beta-D-Glucosyl-2-coumarinate + H2O <-> 2-Coumarinate + beta-D-Glucose in the cytosol. Beta-D-Glucosyl-2-Coumarinate Glucohydrolase (EC 3.2.1.21), encoded by pary:A4V02_09070 or noa:BKM31_32915.
- 4-Coumarate + H+ -> 4-Vinylphenol + CO2 in the cytosol. phenylacrylic acid decarboxylase (EC 4.1.1.-), encoded by mpq:ABA45_04280.
- Caffeate + H+ -> 3,4-Dihydroxystyrene + CO2 in the cytosol. rxn02415 (EC 4.1.1.-), encoded by mpq:ABA45_04280.

Genes: pary:A4V02_09070, noa:BKM31_32915, mpq:ABA45_04280